Pathway: Ribosome - Pasteurellaceae bacterium NI1060
KEGG pathway pban03010
Organism: Pasteurellaceae bacterium NI1060 (Prokaryotes > Bacteria > other Gammaproteobacteria > unclassified Pasteurellaceae)
Genes are placed on KEGG's reference pathway by orthology. The organism may not use every step.
Only part of this genome's gene assignments is listed here.
Class: Genetic Information Processing > Translation

## Genes
* AC062_0731: large subunit ribosomal protein L1 [K02863]
* AC062_1087: large subunit ribosomal protein L10 [K02864]
* AC062_0732: large subunit ribosomal protein L11 [K02867]
* AC062_0793: large subunit ribosomal protein L14 [K02874]
* AC062_0785: large subunit ribosomal protein L15 [K02876]
* AC062_1238: large subunit ribosomal protein L16 [K02878]
* AC062_0778: large subunit ribosomal protein L17 [K02879]
* AC062_0787: large subunit ribosomal protein L18 [K02881]
* AC062_1234: large subunit ribosomal protein L2 [K02886]
* AC062_2101: large subunit ribosomal protein L20 [K02887]
* AC062_1527: large subunit ribosomal protein L21 [K02888]
* AC062_1236: large subunit ribosomal protein L22 [K02890]
* AC062_1233: large subunit ribosomal protein L23 [K02892]
* AC062_0792: large subunit ribosomal protein L24 [K02895]
* AC062_0030: large subunit ribosomal protein L25 [K02897]
* AC062_1528: large subunit ribosomal protein L27 [K02899]
* AC062_0571: large subunit ribosomal protein L28 [K02902]
* AC062_1239: large subunit ribosomal protein L29 [K02904]
* AC062_1231: large subunit ribosomal protein L3 [K02906]
* AC062_1520: large subunit ribosomal protein L31 [K02909]
* AC062_1663: large subunit ribosomal protein L32 [K02911]
* AC062_0572: large subunit ribosomal protein L33 [K02913]
* AC062_0395: large subunit ribosomal protein L34 [K02914]
* AC062_2100: large subunit ribosomal protein L35 [K02916]
* AC062_0783: large subunit ribosomal protein L36 [K02919]
* AC062_0791: large subunit ribosomal protein L5 [K02931]
* AC062_1088: large subunit ribosomal protein L7/L12 [K02935]
* AC062_1555: large subunit ribosomal protein L9 [K02939]
* AC062_2073: small subunit ribosomal protein S1 [K02945]
* AC062_0781: small subunit ribosomal protein S11 [K02948]
* AC062_1156: small subunit ribosomal protein S12 [K02950]
* AC062_0782: small subunit ribosomal protein S13 [K02952]
* AC062_0790: small subunit ribosomal protein S14 [K02954]
* AC062_1959: small subunit ribosomal protein S15 [K02956]
* AC062_0637: small subunit ribosomal protein S16 [K02959]
* AC062_1240: small subunit ribosomal protein S17 [K02961]
* AC062_1556: small subunit ribosomal protein S18 [K02963]
* AC062_1235: small subunit ribosomal protein S19 [K02965]
* AC062_0701: small subunit ribosomal protein S2 [K02967]
* AC062_0709: small subunit ribosomal protein S21 [K02970]
* AC062_1237: small subunit ribosomal protein S3 [K02982]
* AC062_0780: small subunit ribosomal protein S4 [K02986]
* AC062_0786: small subunit ribosomal protein S5 [K02988]
* AC062_1558: small subunit ribosomal protein S6 [K02990]
* AC062_1157: small subunit ribosomal protein S7 [K02992]
* AC062_0789: small subunit ribosomal protein S8 [K02994]
* AC062_2264: small subunit ribosomal protein S9 [K02996]
